Pathway: Citrate cycle (TCA cycle) - Janibacter terrae
KEGG pathway jtr00020
Organism: Janibacter terrae (Prokaryotes > Bacteria > Actinomycetota > Janibacter)
Genes are placed on KEGG's reference pathway by orthology. The organism may not use every step.
Only part of this genome's gene assignments is listed here.
Class: Metabolism > Carbohydrate metabolism

## Citrate cycle, second carbon oxidation, 2-oxoglutarate => oxaloacetate (module M00011, complete in this genome)
Step 1: 2-Oxoglutarate + Enzyme N6-(lipoyl)lysine => [Dihydrolipoyllysine-residue succinyltransferase] S-succinyldihydrolipoyllysine. Reaction R00621 then R03316 or R01700.
Step 2: [Dihydrolipoyllysine-residue succinyltransferase] S-succinyldihydrolipoyllysine <=> Succinyl-CoA + Enzyme N6-(dihydrolipoyl)lysine. Reaction R02570.
Step 3: Enzyme N6-(dihydrolipoyl)lysine <=> Enzyme N6-(lipoyl)lysine. Enzyme N6-(dihydrolipoyl)lysine + NAD+ <=> Enzyme N6-(lipoyl)lysine + NADH + H+ (R07618, EC 1.8.1.4). Catalysed by dihydrolipoyl dehydrogenase: lpdA (V3C34_09500), lpdA (V3C34_13430).
  Alternative to steps 1-2: 2-Oxoglutarate <=> Succinyl-CoA. 2 Reduced ferredoxin + Succinyl-CoA + CO2 + 2 H+ <=> 2 Oxidized ferredoxin + 2-Oxoglutarate + CoA (R01197, EC 1.2.7.11, 1.2.7.3). Catalysed by 2-oxoglutarate/2-oxoacid ferredoxin oxidoreductase subunit alpha: V3C34_05360; 2-oxoglutarate/2-oxoacid ferredoxin oxidoreductase subunit beta: V3C34_05355.
Step 4: Succinyl-CoA <=> Succinate. ATP + Succinate + CoA <=> ADP + Orthophosphate + Succinyl-CoA (R00405, EC 6.2.1.5). Catalysed by succinyl-CoA synthetase alpha subunit: sucD (V3C34_15505); succinyl-CoA synthetase beta subunit: sucC (V3C34_15510). Alternatively: Succinyl-CoA + Acetate <=> Acetyl-CoA + Succinate (R10343, EC 2.8.3.18). Catalysed by succinyl-CoA:acetate CoA-transferase: V3C34_09245.
Step 5: Succinate <=> Fumarate. Reaction R02164.
Step 6: Fumarate <=> (S)-Malate. (S)-Malate <=> Fumarate + H2O (R01082, EC 4.2.1.2). Catalysed by fumarate hydratase, class II: fumC (V3C34_01135).
Step 7: (S)-Malate => Oxaloacetate. Reaction R00342 or R00361.

## Pyruvate oxidation, pyruvate => acetyl-CoA (module M00307, complete in this genome)
Step 1: Pyruvate + Thiamin diphosphate => 2-(alpha-Hydroxyethyl)thiamine diphosphate. Pyruvate + Thiamin diphosphate <=> 2-(alpha-Hydroxyethyl)thiamine diphosphate + CO2 (R00014, EC 1.2.4.1). Catalysed by pyruvate dehydrogenase E1 component: aceE (V3C34_12660).
Step 2: 2-(alpha-Hydroxyethyl)thiamine diphosphate + Enzyme N6-(lipoyl)lysine <=> [Dihydrolipoyllysine-residue acetyltransferase] S-acetyldihydrolipoyllysine + Thiamin diphosphate (R03270, EC 1.2.4.1). Catalysed by pyruvate dehydrogenase E1 component: aceE.
Step 3: [Dihydrolipoyllysine-residue acetyltransferase] S-acetyldihydrolipoyllysine <=> Acetyl-CoA + Enzyme N6-(dihydrolipoyl)lysine. Acetyl-CoA + Enzyme N6-(dihydrolipoyl)lysine <=> CoA + [Dihydrolipoyllysine-residue acetyltransferase] S-acetyldihydrolipoyllysine (R02569, EC 2.3.1.12). Catalysed by pyruvate dehydrogenase E2 component (dihydrolipoyllysine-residue acetyltransferase): sucB (V3C34_09490).
  Alternative to steps 1-3: Pyruvate => Acetyl-CoA. Pyruvate + CoA + NAD+ <=> Acetyl-CoA + CO2 + NADH + H+ (R00209, EC 1.2.1.104). Catalysed by pyruvate dehydrogenase E1 component: aceE; dihydrolipoyl dehydrogenase: lpdA; pyruvate dehydrogenase E2 component (dihydrolipoyllysine-residue acetyltransferase): sucB. Alternatively: 2 Reduced ferredoxin + Acetyl-CoA + CO2 + 2 H+ <=> 2 Oxidized ferredoxin + Pyruvate + CoA (R01196, EC 1.2.7.11). Catalysed by 2-oxoglutarate/2-oxoacid ferredoxin oxidoreductase subunit alpha: V3C34_05360; 2-oxoglutarate/2-oxoacid ferredoxin oxidoreductase subunit beta: V3C34_05355.
Step 4: Enzyme N6-(dihydrolipoyl)lysine <=> Enzyme N6-(lipoyl)lysine. Reaction R07618 (lpdA), as in step 3 of module M00011.

## Modules complete in this genome
  Citrate cycle, second carbon oxidation, 2-oxoglutarate => oxaloacetate (M00011)
  Gluconeogenesis, oxaloacetate => fructose-6P (M00003)
  Pyruvate oxidation, pyruvate => acetyl-CoA (M00307)
